Pathway: One carbon pool by folate - Camelina sativa (false flax)
KEGG pathway csat00670
Organism: Camelina sativa (false flax) (Eukaryotes > Plants > Eudicots > Mustard family)
The steps and any description are KEGG's general ones. This genome's genes are matched to them by orthology.
Class: Metabolism > Metabolism of cofactors and vitamins

Methionine degradation (module M00035, partly present)
Step 1: L-Methionine => S-Adenosyl-L-methionine. Orthophosphate + Diphosphate + S-Adenosyl-L-methionine <=> ATP + L-Methionine + H2O (R00177, EC 2.5.1.6). Catalysed by S-adenosylmethionine synthetase: 104707924, 104713423, 104737604, 104738733, 104746085, 104765582, 104782106, 104782200, 104783296, 104784593, 104785835, 104792468, 104793691.
Step 2: S-Adenosyl-L-methionine => S-Adenosyl-L-homocysteine. S-Adenosyl-L-methionine + DNA cytosine <=> S-Adenosyl-L-homocysteine + 5-Methylcytosine in DNA (R04858, EC 2.1.1.37). Catalysed by DNA (cytosine-5)-methyltransferase 1: 104701619, 104703400, 104713898, 104714300, 104714336, 104718418, 104719097, 104723158, 104723578, 104725409, 104728730, 104731669, 104732351, 104750827, 104752090, 104760898; DNA (cytosine-5)-methyltransferase 3: 104707037, 104736750, 104772645.
Step 3: S-Adenosyl-L-homocysteine => L-Homocysteine. S-Adenosyl-L-homocysteine + H2O <=> Adenosine + L-Homocysteine (R00192, EC 3.13.2.1). Catalysed by adenosylhomocysteinase: 104719067, 104732286, 104732313, 104746898, 104766303, 104788854.
Step 4: L-Serine + L-Homocysteine => L-Cystathionine. Reaction R01290. No gene is listed for this step.

Further reactions
  Tetrahydrofolate <=> 5,10-Methylenetetrahydrofolate. 5,10-Methylenetetrahydrofolate + Glycine + H2O <=> Tetrahydrofolate + L-Serine (R00945, EC 2.1.2.1). Catalysed by glycine hydroxymethyltransferase: 104706990, 104716325, 104716927, 104719068, 104719072, 104720962, 104721581, 104729369, 104730020, 104732290, 104732315, 104732316, 104732317, 104732318, 104732320, 104736700, 104738226, 104740900, 104742090, 104756546, 104772999, 104776320, 104777500, 104787288, 109124625.
  Betaine aldehyde => Betaine. Betaine aldehyde + NAD+ + H2O <=> Betaine + NADH + 2 H+ (R02565, EC 1.2.1.8). Catalysed by betaine-aldehyde dehydrogenase: 104702223, 104711292, 104713131, 104751362, 104753846, 104780626, 104791027; aldehyde dehydrogenase family 7 member A1: 104742930, 104758760, 104778346.
  Betaine aldehyde => Betaine. Betaine aldehyde + NADP+ + H2O <=> Betaine + NADPH + 2 H+ (R02566, EC 1.2.1.8). Catalysed by betaine-aldehyde dehydrogenase: 104702223, 104711292, 104713131, 104751362, 104753846, 104780626, 104791027; aldehyde dehydrogenase family 7 member A1: 104742930, 104758760, 104778346.
  Tetrahydrofolate <=> 5,10-Methylenetetrahydrofolate. [Protein]-S8-aminomethyldihydrolipoyllysine + Tetrahydrofolate <=> Dihydrolipoylprotein + 5,10-Methylenetetrahydrofolate + Ammonia (R04125, EC 2.1.2.10). Catalysed by glycine cleavage system T protein (aminomethyltransferase): 104739832, 104755441, 104770626.
  5,10-Methylenetetrahydrofolate <=> Dihydrofolate. dUMP + 5,10-Methylenetetrahydrofolate <=> Dihydrofolate + dTMP (R02101, EC 2.1.1.45). Catalysed by dihydrofolate reductase / thymidylate synthase: 104702701, 104713608, 104716677, 104721335, 104729758, 104747430, 104751813, 104766934, 104792357.
  Dihydrofolate <=> Tetrahydrofolate. Tetrahydrofolate + NAD+ <=> Dihydrofolate + NADH + H+ (R00936, EC 1.5.1.3). Catalysed by dihydrofolate reductase / thymidylate synthase: 104702701, 104713608, 104716677, 104721335, 104729758, 104747430, 104751813, 104766934, 104792357.
  Dihydrofolate <=> Tetrahydrofolate. Tetrahydrofolate + NADP+ <=> Dihydrofolate + NADPH + H+ (R00939, EC 1.5.1.3). Catalysed by dihydrofolate reductase / thymidylate synthase: 104702701, 104713608, 104716677, 104721335, 104729758, 104747430, 104751813, 104766934, 104792357.
  5,10-Methylenetetrahydrofolate => 5-Methyltetrahydrofolate. 5-Methyltetrahydrofolate + NAD+ <=> 5,10-Methylenetetrahydrofolate + NADH + H+ (R07168, EC 1.5.1.54). Catalysed by methylenetetrahydrofolate reductase (NADH): 104699915, 104749341, 104782957, 104784921, 104788255, 104793352.
  5,10-Methenyltetrahydrofolate => Folinic acid. Folinic acid <=> 5,10-Methenyltetrahydrofolate + H2O (R02300, EC 2.1.2.10). Catalysed by glycine cleavage system T protein (aminomethyltransferase): 104739832, 104755441, 104770626.
  5,10-Methenyltetrahydrofolate => Tetrahydrofolate. 5'-Phosphoribosylglycinamide + 5,10-Methenyltetrahydrofolate + H2O <=> 5'-Phosphoribosyl-N-formylglycinamide + Tetrahydrofolate (R04326, EC 2.1.2.2). Catalysed by phosphoribosylglycinamide formyltransferase: 104741729, 104757515, 104777160.
  10-Formyltetrahydrofolate => Tetrahydrofolate. 10-Formyltetrahydrofolate + H2O <=> Formate + Tetrahydrofolate (R00944, EC 3.5.1.10). Catalysed by formyltetrahydrofolate deformylase: 104718608, 104723367, 104724626, 104731838, 104760149, 104772032.
  10-Formyltetrahydrofolate <=> Tetrahydrofolate. 10-Formyltetrahydrofolate + 5'-Phosphoribosylglycinamide <=> Tetrahydrofolate + 5'-Phosphoribosyl-N-formylglycinamide (R04325, EC 2.1.2.2). Catalysed by phosphoribosylglycinamide formyltransferase: 104741729, 104757515, 104777160.
  10-Formyltetrahydrofolate <=> Tetrahydrofolate. 10-Formyltetrahydrofolate + 1-(5'-Phosphoribosyl)-5-amino-4-imidazolecarboxamide <=> Tetrahydrofolate + 1-(5'-Phosphoribosyl)-5-formamido-4-imidazolecarboxamide (R04560, EC 2.1.2.3). Catalysed by phosphoribosylaminoimidazolecarboxamide formyltransferase / IMP cyclohydrolase: 104781903, 104786048, 104792259.
  L-Homocysteine => L-Methionine. S-Methyl-L-methionine + L-Homocysteine <=> 2 L-Methionine (R11063, EC 2.1.1.10). Catalysed by homocysteine S-methyltransferase: 104699552, 104710370, 104746736, 104746739, 104748990, 104766170, 104779789, 104787697, 104788663, 104790212.
  Folate => Tetrahydrofolate. Tetrahydrofolate + 2 NAD+ <=> Folate + 2 NADH + 2 H+ (R00937, EC 1.5.1.3). Catalysed by dihydrofolate reductase / thymidylate synthase: 104702701, 104713608, 104716677, 104721335, 104729758, 104747430, 104751813, 104766934, 104792357.
  Folate => Tetrahydrofolate. Tetrahydrofolate + 2 NADP+ <=> Folate + 2 NADPH + 2 H+ (R00940, EC 1.5.1.3). Catalysed by dihydrofolate reductase / thymidylate synthase: 104702701, 104713608, 104716677, 104721335, 104729758, 104747430, 104751813, 104766934, 104792357.
  Folate <=> Dihydrofolate. Dihydrofolate + NAD+ <=> Folate + NADH + H+ (R02235, EC 1.5.1.3). Catalysed by dihydrofolate reductase / thymidylate synthase: 104702701, 104713608, 104716677, 104721335, 104729758, 104747430, 104751813, 104766934, 104792357.
  Folate <=> Dihydrofolate. Dihydrofolate + NADP+ <=> Folate + NADPH + H+ (R02236, EC 1.5.1.3). Catalysed by dihydrofolate reductase / thymidylate synthase: 104702701, 104713608, 104716677, 104721335, 104729758, 104747430, 104751813, 104766934, 104792357.

Other genes on the map
  104703135: glycine cleavage system P protein (glycine dehydrogenase) [K00281; EC 1.4.4.2]
  104714074: glycine cleavage system P protein (glycine dehydrogenase) [K00281; EC 1.4.4.2]
  104716864: glycine cleavage system P protein (glycine dehydrogenase) [K00281; EC 1.4.4.2]
  104721517: glycine cleavage system P protein (glycine dehydrogenase) [K00281; EC 1.4.4.2]
  104733159: glycine cleavage system P protein (glycine dehydrogenase) [K00281; EC 1.4.4.2]
  104752244: glycine cleavage system P protein (glycine dehydrogenase) [K00281; EC 1.4.4.2]
  104718761: dihydrolipoyl dehydrogenase 2, chloroplastic [K00382; EC 1.8.1.4]
  104732009: dihydrolipoyl dehydrogenase 2, chloroplastic [K00382; EC 1.8.1.4]
  104742309: dihydrolipoyl dehydrogenase 1, mitochondrial [K00382; EC 1.8.1.4]
  104746038: dihydrolipoyl dehydrogenase 2, chloroplastic [K00382; EC 1.8.1.4]
  104746068: dihydrolipoyl dehydrogenase 2, mitochondrial-like isoform X2 [K00382; EC 1.8.1.4]
  MTLPD1 (104759820): dihydrolipoyl dehydrogenase 1, mitochondrial [K00382; EC 1.8.1.4]
  104765540: dihydrolipoyl dehydrogenase 1, chloroplastic [K00382; EC 1.8.1.4]
  104765571: dihydrolipoyl dehydrogenase 2, mitochondrial [K00382; EC 1.8.1.4]
  104777716: dihydrolipoyl dehydrogenase 1, mitochondrial [K00382; EC 1.8.1.4]
  104781785: dihydrolipoyl dehydrogenase 1, chloroplastic-like [K00382; EC 1.8.1.4]
  104782055: dihydrolipoyl dehydrogenase 2, mitochondrial [K00382; EC 1.8.1.4]
  104706196: glycine cleavage system H protein [K02437]
  104735938: glycine cleavage system H protein [K02437]
  104741846: glycine cleavage system H protein [K02437]
  104757616: glycine cleavage system H protein [K02437]
  104770223: glycine cleavage system H protein [K02437]
  104777278: glycine cleavage system H protein [K02437]
  104781911: glycine cleavage system H protein [K02437]
  104781940: glycine cleavage system H protein [K02437]
  104786017: glycine cleavage system H protein [K02437]
  104786041: glycine cleavage system H protein [K02437]
  104792264: glycine cleavage system H protein [K02437]
  104792293: glycine cleavage system H protein [K02437]

Modules complete in this genome
  Tetrahydrofolate biosynthesis, GTP => THF (M00126)
  Glycine cleavage system (M00621)
